A KEGG organism pathway
Organism: Methylococcus capsulatus (Prokaryotes > Bacteria > other Gammaproteobacteria > Methylococcus)
The steps and any description are KEGG's general ones. This genome's genes are matched to them by orthology.

[Reaction sequence 1 (genes listed for only part of it)]
Step 1: GTP => Formamidopyrimidine nucleoside triphosphate. GTP + H2O <=> Formamidopyrimidine nucleoside triphosphate (R00428, EC 3.5.4.16). Catalysed by GTP cyclohydrolase IA: folE (MCA1670); GTP cyclohydrolase IB: MCA2318.
Step 2: Formamidopyrimidine nucleoside triphosphate => 2,5-Diaminopyrimidine nucleoside triphosphate. Formamidopyrimidine nucleoside triphosphate + H2O <=> 2,5-Diaminopyrimidine nucleoside triphosphate + Formate (R05046, EC 3.5.4.16). Catalysed by GTP cyclohydrolase IA: folE; GTP cyclohydrolase IB: MCA2318.
Step 3: 2,5-Diaminopyrimidine nucleoside triphosphate <=> 2,5-Diamino-6-(5'-triphosphoryl-3',4'-trihydroxy-2'-oxopentyl)-amino-4-oxopyrimidine (R05048, EC 3.5.4.16). Catalysed by GTP cyclohydrolase IA: folE; GTP cyclohydrolase IB: MCA2318.
Step 4: 2,5-Diamino-6-(5'-triphosphoryl-3',4'-trihydroxy-2'-oxopentyl)-amino-4-oxopyrimidine => 7,8-Dihydroneopterin 3'-triphosphate. 7,8-Dihydroneopterin 3'-triphosphate + H2O <=> 2,5-Diamino-6-(5'-triphosphoryl-3',4'-trihydroxy-2'-oxopentyl)-amino-4-oxopyrimidine (R04639, EC 3.5.4.16). Catalysed by GTP cyclohydrolase IA: folE; GTP cyclohydrolase IB: MCA2318.
Step 5: 7,8-Dihydroneopterin 3'-triphosphate => Dihydroneopterin phosphate. Reaction R04638. No gene is listed for this step.
Step 6: Dihydroneopterin phosphate => 7,8-Dihydroneopterin. Reaction R04621. No gene is listed for this step.
- Alternative to steps 5-6: 7,8-Dihydroneopterin 3'-triphosphate => 7,8-Dihydroneopterin. 7,8-Dihydroneopterin 3'-triphosphate + 3 H2O <=> 7,8-Dihydroneopterin + 3 Orthophosphate (R04620, EC 3.1.3.1). Catalysed by alkaline phosphatase: MCA2187; alkaline phosphatase D: MCA0221.
Step 7: 7,8-Dihydroneopterin => 6-(Hydroxymethyl)-7,8-dihydropterin. 7,8-Dihydroneopterin <=> Glycolaldehyde + 6-(Hydroxymethyl)-7,8-dihydropterin (R03504, EC 4.1.2.25). Catalysed by 7,8-dihydroneopterin aldolase/epimerase/oxygenase: folB (MCA2988).
Step 8: 6-(Hydroxymethyl)-7,8-dihydropterin => 6-Hydroxymethyl-7,8-dihydropterin diphosphate. ATP + 6-(Hydroxymethyl)-7,8-dihydropterin <=> AMP + 6-Hydroxymethyl-7,8-dihydropterin diphosphate (R03503, EC 2.7.6.3). Catalysed by 2-amino-4-hydroxy-6-hydroxymethyldihydropteridine diphosphokinase: folK-1 (MCA2313), folK-2 (MCA2987).
Step 9: From the product of step 7: 6-(Hydroxymethyl)-7,8-dihydropterin => Dihydropteroate. 6-(Hydroxymethyl)-7,8-dihydropterin + 4-Aminobenzoate <=> Dihydropteroate + H2O (R03066, EC 2.5.1.15). Catalysed by dihydropteroate synthase: folP (MCA2317).
Step 10: From the product of step 8: 6-Hydroxymethyl-7,8-dihydropterin diphosphate => Dihydropteroate. 6-Hydroxymethyl-7,8-dihydropterin diphosphate + 4-Aminobenzoate <=> Diphosphate + Dihydropteroate (R03067, EC 2.5.1.15). Catalysed by dihydropteroate synthase: folP.
Step 11: Dihydropteroate => Dihydrofolate. ATP + Dihydropteroate + L-Glutamate <=> ADP + Orthophosphate + Dihydrofolate (R02237, EC 6.3.2.12, 6.3.2.17). Catalysed by dihydrofolate synthase / folylpolyglutamate synthase: folC (MCA2492).
Step 12: Dihydrofolate <=> Tetrahydrofolate. Tetrahydrofolate + NAD+ <=> Dihydrofolate + NADH + H+ (R00936, EC 1.5.1.3). Catalysed by dihydrofolate reductase: folA (MCA2729). Alternatively: Tetrahydrofolate + NADP+ <=> Dihydrofolate + NADPH + H+ (R00939, EC 1.5.1.3). Catalysed by dihydrofolate reductase: folA.

[Reaction sequence 2]
Step 1: GTP => Formamidopyrimidine nucleoside triphosphate. Reaction R00428 (folE, MCA2318), as in step 1 of reaction sequence 1.
Step 2: Formamidopyrimidine nucleoside triphosphate => 2,5-Diaminopyrimidine nucleoside triphosphate. Reaction R05046 (folE, MCA2318), as in step 2 of reaction sequence 1.
Step 3: 2,5-Diaminopyrimidine nucleoside triphosphate => 2,5-Diamino-6-(5'-triphosphoryl-3',4'-trihydroxy-2'-oxopentyl)-amino-4-oxopyrimidine. Reaction R05048 (folE, MCA2318), as in step 3 of reaction sequence 1.
Step 4: 2,5-Diamino-6-(5'-triphosphoryl-3',4'-trihydroxy-2'-oxopentyl)-amino-4-oxopyrimidine => 7,8-Dihydroneopterin 3'-triphosphate. Reaction R04639 (folE, MCA2318), as in step 4 of reaction sequence 1.
Step 5: 7,8-Dihydroneopterin 3'-triphosphate => 6-Carboxy-5,6,7,8-tetrahydropterin. 7,8-Dihydroneopterin 3'-triphosphate + H2O <=> 6-Carboxy-5,6,7,8-tetrahydropterin + Acetaldehyde + Triphosphate (R09959, EC 4.1.2.50). Catalysed by 6-pyruvoyltetrahydropterin/6-carboxytetrahydropterin synthase: MCA2527.
Step 6: 6-Carboxy-5,6,7,8-tetrahydropterin => 7-Carboxy-7-carbaguanine. 6-Carboxy-5,6,7,8-tetrahydropterin <=> 7-Carboxy-7-carbaguanine + Ammonia (R10002, EC 4.3.99.3). Catalysed by 7-carboxy-7-deazaguanine synthase: MCA1232.
Step 7: 7-Carboxy-7-carbaguanine => 7-Cyano-7-carbaguanine. 2 ATP + Ammonia + 7-Carboxy-7-carbaguanine <=> 2 AMP + 2 Diphosphate + 7-Cyano-7-carbaguanine (R09978, EC 6.3.4.20). Catalysed by 7-cyano-7-deazaguanine synthase: MCA1233.
Step 8: 7-Cyano-7-carbaguanine => 7-Aminomethyl-7-carbaguanine. 7-Aminomethyl-7-carbaguanine + 2 NADP+ <=> 7-Cyano-7-carbaguanine + 2 NADPH + 2 H+ (R07605, EC 1.7.1.13). Catalysed by 7-cyano-7-deazaguanine reductase: MCA2441.

[Reaction sequence 3]
Step 1: GTP => (8S)-3',8-Cyclo-7,8-dihydroguanosine 5'-triphosphate. GTP + S-Adenosyl-L-methionine + Reduced acceptor <=> (8S)-3',8-Cyclo-7,8-dihydroguanosine 5'-triphosphate + 5'-Deoxyadenosine + L-Methionine + Acceptor (R09394, EC 4.1.99.22). Catalysed by GTP 3',8-cyclase: moaA (MCA1949).
Step 2: (8S)-3',8-Cyclo-7,8-dihydroguanosine 5'-triphosphate => Precursor Z. (8S)-3',8-Cyclo-7,8-dihydroguanosine 5'-triphosphate + H2O <=> Precursor Z + Diphosphate (R11372, EC 4.6.1.17). Catalysed by cyclic pyranopterin monophosphate synthase: moaC (MCA2730).
Step 3: Precursor Z => Molybdopterin. Precursor Z + 2 Thiocarboxy-[sulfur-carrier protein] <=> Molybdopterin + 2 Sulfur-carrier protein (R09395, EC 2.8.1.12). Catalysed by molybdopterin synthase catalytic subunit: moaE (MCA3055).
Step 4: Molybdopterin => Adenylated molybdopterin. ATP + Molybdopterin <=> Diphosphate + Adenylated molybdopterin (R09726, EC 2.7.7.75). Catalysed by molybdopterin adenylyltransferase: moaB (MCA2156).
Step 5: Adenylated molybdopterin => Molybdoenzyme molybdenum cofactor. Adenylated molybdopterin + Molybdate <=> Molybdoenzyme molybdenum cofactor + AMP + H2O (R09735, EC 2.10.1.1). Catalysed by molybdopterin molybdotransferase: moeA (MCA1567).

[Further reactions]
- GTP => 2,5-Diamino-6-(5-phospho-D-ribosylamino)pyrimidin-4(3H)-one. GTP + 4 H2O <=> Formate + 2,5-Diamino-6-(5-phospho-D-ribosylamino)pyrimidin-4(3H)-one + 2 Orthophosphate (R00425, EC 3.5.4.25). Catalysed by 3,4-dihydroxy 2-butanone 4-phosphate synthase / GTP cyclohydrolase II: ribBA (MCA1656).
- 7,8-Dihydroneopterin 3'-triphosphate => 6-Pyruvoyltetrahydropterin. 7,8-Dihydroneopterin 3'-triphosphate <=> 6-Pyruvoyltetrahydropterin + Triphosphate (R04286, EC 4.2.3.12). Catalysed by 6-pyruvoyltetrahydropterin/6-carboxytetrahydropterin synthase: MCA2527.
- 7,8-Dihydroneopterin => 7,8-Dihydroxanthopterin. 7,8-Dihydroneopterin + Oxygen <=> 7,8-Dihydroxanthopterin + Formate + Glycolaldehyde (R11037, EC 1.13.11.81). Catalysed by 7,8-dihydroneopterin aldolase/epimerase/oxygenase: folB.
- 7,8-Dihydroneopterin <=> 7,8-Dihydromonapterin (R11073, EC 5.1.99.8). Catalysed by 7,8-dihydroneopterin aldolase/epimerase/oxygenase: folB.
- Dihydrofolate <=> Folate. Dihydrofolate + NAD+ <=> Folate + NADH + H+ (R02235, EC 1.5.1.3). Catalysed by dihydrofolate reductase: folA.
- Folate => Tetrahydrofolate. Tetrahydrofolate + 2 NAD+ <=> Folate + 2 NADH + 2 H+ (R00937, EC 1.5.1.3). Catalysed by dihydrofolate reductase: folA.
- Tetrahydrofolate <=> THF-L-glutamate. ATP + Tetrahydrofolate + L-Glutamate <=> ADP + Orthophosphate + THF-L-glutamate (R00942, EC 6.3.2.17). Catalysed by dihydrofolate synthase / folylpolyglutamate synthase: folC.
- Folate => Tetrahydrofolate. Tetrahydrofolate + 2 NADP+ <=> Folate + 2 NADPH + 2 H+ (R00940, EC 1.5.1.3). Catalysed by dihydrofolate reductase: folA.
- Dihydrofolate <=> Folate. Dihydrofolate + NADP+ <=> Folate + NADPH + H+ (R02236, EC 1.5.1.3). Catalysed by dihydrofolate reductase: folA.
- 4a-Hydroxytetrahydrobiopterin => Dihydrobiopterin. 4a-Hydroxytetrahydrobiopterin <=> Dihydrobiopterin + H2O (R04734, EC 4.2.1.96). Catalysed by 4a-hydroxytetrahydrobiopterin dehydratase: phhB (MCA0497).
- 7,8-Dihydrobiopterin => Tetrahydrobiopterin. Tetrahydrobiopterin + NADP+ <=> 7,8-Dihydrobiopterin + NADPH + H+ (R11765, EC 1.5.1.3, 1.5.1.33). Catalysed by dihydrofolate reductase: folA; pteridine reductase: MCA2986.
- Molybdoenzyme molybdenum cofactor => Guanylyl molybdenum cofactor. Molybdoenzyme molybdenum cofactor + GTP <=> Guanylyl molybdenum cofactor + Diphosphate (R11581, EC 2.7.7.77). Catalysed by molybdenum cofactor guanylyltransferase: mobA (MCA1945).
- Chorismate => 4-Amino-4-deoxychorismate. Chorismate + L-Glutamine <=> 4-Amino-4-deoxychorismate + L-Glutamate (R01716, EC 2.6.1.85). Catalysed by para-aminobenzoate synthetase component I: pabB (MCA2870).
- 4-Amino-4-deoxychorismate => 4-Aminobenzoate. 4-Amino-4-deoxychorismate <=> 4-Aminobenzoate + Pyruvate (R05553, EC 4.1.3.38). Catalysed by 4-amino-4-deoxychorismate lyase: pabC (MCA1998).
- Biopterin => Tetrahydrobiopterin. Tetrahydrobiopterin + 2 NADP+ <=> Biopterin + 2 NADPH + 2 H+ (R01812, EC 1.5.1.33). Catalysed by pteridine reductase: MCA2986.
- 5,6,7,8-Tetrahydromethanopterin => Tetrahydrosarcinapterin. ATP + 5,6,7,8-Tetrahydromethanopterin + L-Glutamate <=> ADP + Orthophosphate + Tetrahydrosarcinapterin (R09594, EC 6.3.2.33). Catalysed by tetrahydromethanopterin:alpha-L-glutamate ligase: MCA2864.
- 5-Phospho-alpha-D-ribose 1-diphosphate + 4-Hydroxybenzoate => 4-(beta-D-Ribofuranosyl)phenol 5'-phosphate. 5-Phospho-alpha-D-ribose 1-diphosphate + 4-Hydroxybenzoate <=> 4-(beta-D-Ribofuranosyl)phenol 5'-phosphate + CO2 + Diphosphate (R11102, EC 2.4.2.54). Catalysed by beta-ribofuranosylaminobenzene 5'-phosphate synthase: MCA2861.
- Biopterin => 7,8-Dihydrobiopterin. 7,8-Dihydrobiopterin + NADP+ <=> Biopterin + NADPH + H+ (R12644, EC 1.5.1.33). Catalysed by pteridine reductase: MCA2986.
- THF-polyglutamate <=> THF-polyglutamate. ATP + THF-polyglutamate(n) + L-Glutamate <=> ADP + Orthophosphate + THF-polyglutamate(n+1) (R04241, EC 6.3.2.17). Catalysed by dihydrofolate synthase / folylpolyglutamate synthase: folC.

The pathway described above: Folate biosynthesis - Methylococcus capsulatus
KEGG pathway mca00790
Class: Metabolism > Metabolism of cofactors and vitamins

[Modules complete in this genome]
- Tetrahydrofolate biosynthesis, GTP => THF (M00126)
- Molybdenum cofactor biosynthesis, GTP => molybdenum cofactor (M00880)
- PreQ1 biosynthesis, GTP => 7-Aminomethyl-7-deazaguanine (M00988)
